Clusters of the STRING functional association network
Organism: Cicer arietinum

Transcription-coupled nucleotide-excision repair, and XPG conserved site: LOC101511005, LOC101495858, LOC101505148, LOC101493619, LOC101507863
Cytosolic small ribosomal subunit: LOC101489775, LOC101491484, LOC101514953, LOC101488232, LOC101494112, LOC101509579, LOC101504783, LOC101495311, LOC101511312, LOC101509611, LOC101490279, LOC101493843, LOC101493001, LOC101501622, LOC101497003, LOC101513207, LOC101492487, LOC101494373, LOC101499786, LOC101507753
Transposition, RNA-mediated, and Kinesin-like protein KIF11-like, kinesin motor domain: LOC101495697, LOC101504295, LOC101489170, LOC101494986, LOC101492101, LOC101501600, LOC113783968, LOC113788060, LOC101514536, LOC113784562, LOC113788083, LOC113785500
Transposition, RNA-mediated, and Kinesin-like protein KIF11-like, kinesin motor domain: LOC101504295, LOC101489170, LOC101494986, LOC113783968, LOC113784562, LOC113788083, LOC113785500
Cytosolic small ribosomal subunit: LOC101489775, LOC101491484, LOC101494112, LOC101509579, LOC101504783, LOC101495311, LOC101511312, LOC101490279, LOC101493843, LOC101501622, LOC101497003, LOC101513207, LOC101494373, LOC101499786, LOC101507753
Transposition, RNA-mediated, and Kinesin-like protein KIF11-like, kinesin motor domain: LOC101495697, LOC101492101, LOC101501600, LOC113788060, LOC101514536
Mixed, incl. Glucan endo-1,3-beta-D-glucosidase activity, and SWIB/MDM2 domain: LOC101512975, LOC101512249, LOC101504002, LOC101508180, LOC101512915, LOC101493810, LOC101503370, LOC101499477, LOC101495442, LOC101502331, LOC101505343, LOC101512944, LOC101496648, LOC101515565, LOC101504815, LOC101500115, LOC101495994, LOC101499593, LOC101493959, LOC101500117, LOC101508771, LOC101495021, LOC101488648, LOC101505138, LOC101512328, LOC101495475, LOC101499808, LOC101503557, LOC101495916, LOC101505711, LOC101492391, LOC101505504, LOC101505294, LOC101489043, LOC101488707, LOC101511939, LOC101514216, LOC101505762, LOC101515098, LOC101511228, LOC101495642, LOC101495860, LOC101510914, LOC101493169, LOC101503799, LOC101506818, LOC101502843, LOC101494445, LOC101498865, LOC101509206, LOC101509032, LOC101489073, LOC113786657, LOC101500460, LOC101498520, LOC101494760, LOC113788085, LOC101499507, LOC101489131, LOC101509535
Mixed, incl. Glucan endo-1,3-beta-D-glucosidase activity, and SWIB/MDM2 domain: LOC101512975, LOC101512249, LOC101504002, LOC101508180, LOC101512915, LOC101503370, LOC101502331, LOC101505343, LOC101512944, LOC101515565, LOC101504815, LOC101500115, LOC101495994, LOC101499593, LOC101493959, LOC101500117, LOC101508771, LOC101495021, LOC101488648, LOC101505138, LOC101512328, LOC101495475, LOC101499808, LOC101503557, LOC101495916, LOC101505711, LOC101492391, LOC101505504, LOC101505294, LOC101489043, LOC101488707, LOC101511939, LOC101514216, LOC101505762, LOC101515098, LOC101511228, LOC101495642, LOC101495860, LOC101510914, LOC101493169, LOC101503799, LOC101502843, LOC101498865, LOC101509206, LOC101509032, LOC101489073, LOC113786657, LOC101500460, LOC101498520, LOC101494760, LOC113788085, LOC101499507, LOC101489131, LOC101509535
Mixed, incl. SWIB/MDM2 domain, and Glucan endo-1,3-beta-D-glucosidase activity: LOC101512975, LOC101512249, LOC101504002, LOC101508180, LOC101512915, LOC101503370, LOC101502331, LOC101505343, LOC101512944, LOC101515565, LOC101504815, LOC101500115, LOC101495994, LOC101499593, LOC101493959, LOC101508771, LOC101495021, LOC101488648, LOC101512328, LOC101495475, LOC101499808, LOC101495916, LOC101505711, LOC101492391, LOC101505504, LOC101505294, LOC101489043, LOC101488707, LOC101511939, LOC101514216, LOC101505762, LOC101515098, LOC101511228, LOC101495642, LOC101495860, LOC101510914, LOC101503799, LOC101502843, LOC101498865, LOC101509206, LOC101509032, LOC101489073, LOC113786657, LOC101500460, LOC101498520, LOC113788085, LOC101499507, LOC101489131, LOC101509535
Mixed, incl. SWIB/MDM2 domain, and RMTs methylate histone arginines: LOC101512249, LOC101504002, LOC101508180, LOC101512915, LOC101503370, LOC101502331, LOC101505343, LOC101512944, LOC101515565, LOC101504815, LOC101500115, LOC101495994, LOC101499593, LOC101493959, LOC101508771, LOC101495021, LOC101488648, LOC101512328, LOC101499808, LOC101495916, LOC101505711, LOC101492391, LOC101505504, LOC101505294, LOC101489043, LOC101488707, LOC101511939, LOC101514216, LOC101505762, LOC101515098, LOC101495642, LOC101495860, LOC101510914, LOC101503799, LOC101502843, LOC101498865, LOC101509206, LOC101509032, LOC101489073, LOC113786657, LOC101500460, LOC113788085, LOC101499507, LOC101509535
Mixed, incl. SWIB/MDM2 domain, and RMTs methylate histone arginines: LOC101512249, LOC101504002, LOC101508180, LOC101512915, LOC101503370, LOC101502331, LOC101505343, LOC101512944, LOC101515565, LOC101504815, LOC101500115, LOC101495994, LOC101499593, LOC101493959, LOC101508771, LOC101495021, LOC101488648, LOC101512328, LOC101495916, LOC101505711, LOC101492391, LOC101505504, LOC101505294, LOC101489043, LOC101511939, LOC101514216, LOC101505762, LOC101515098, LOC101495642, LOC101495860, LOC101510914, LOC101503799, LOC101502843, LOC101498865, LOC101509206, LOC101509032, LOC101489073, LOC113786657, LOC113788085
Mixed, incl. RMTs methylate histone arginines, and SMARCC, C-terminal: LOC101512249, LOC101504002, LOC101508180, LOC101512915, LOC101503370, LOC101502331, LOC101505343, LOC101512944, LOC101515565, LOC101504815, LOC101500115, LOC101495994, LOC101499593, LOC101493959, LOC101508771, LOC101488648, LOC101512328, LOC101495916, LOC101505711, LOC101505504, LOC101511939, LOC101514216, LOC101505762, LOC101515098, LOC101495642, LOC101495860, LOC101510914, LOC101503799, LOC101502843, LOC101509206, LOC101509032, LOC101489073, LOC113786657, LOC113788085
Mixed, incl. RMTs methylate histone arginines, and SMARCC, C-terminal: LOC101512249, LOC101504002, LOC101508180, LOC101512915, LOC101502331, LOC101505343, LOC101512944, LOC101515565, LOC101504815, LOC101495994, LOC101499593, LOC101493959, LOC101508771, LOC101488648, LOC101495916, LOC101505711, LOC101505504, LOC101511939, LOC101514216, LOC101505762, LOC101515098, LOC101495642, LOC101495860, LOC101503799, LOC101502843, LOC101509032, LOC101489073, LOC113786657, LOC113788085
RMTs methylate histone arginines, and SMARCC, C-terminal: LOC101512249, LOC101504002, LOC101508180, LOC101502331, LOC101505343, LOC101512944, LOC101515565, LOC101495994, LOC101499593, LOC101493959, LOC101508771, LOC101488648, LOC101495916, LOC101505711, LOC101505504, LOC101511939, LOC101505762, LOC101515098, LOC101495642, LOC101495860, LOC101502843, LOC101509032, LOC101489073, LOC113786657
Cytosolic small ribosomal subunit: LOC101491484, LOC101494112, LOC101509579, LOC101495311, LOC101511312, LOC101493843, LOC101501622, LOC101513207, LOC101499786, LOC101507753
RMTs methylate histone arginines, and SMARCC, C-terminal: LOC101504002, LOC101508180, LOC101505343, LOC101512944, LOC101515565, LOC101495994, LOC101499593, LOC101493959, LOC101508771, LOC101488648, LOC101495916, LOC101505711, LOC101505762, LOC101515098, LOC101495642, LOC101495860, LOC101502843, LOC101509032, LOC101489073
Mixed, incl. SWI/SNF complex, and HMGB9-like, ARID/BRIGHT DNA binding domain: LOC101504002, LOC101512944, LOC101495994, LOC101499593, LOC101493959, LOC101488648, LOC101505711, LOC101495642, LOC101495860, LOC101509032, LOC101489073
SWI/SNF complex, and HMGB9-like, ARID/BRIGHT DNA binding domain: LOC101504002, LOC101512944, LOC101499593, LOC101505711, LOC101495642
SWI/SNF complex, and SMARCC, C-terminal: LOC101508180, LOC101505343, LOC101495916, LOC101505762, LOC101515098
Mixed, incl. S25 ribosomal protein, and Ribosomal protein S24e: LOC101495311, LOC101493843, LOC101513207, LOC101499786, LOC101507753
RNA Pol II CTD phosphorylation and interaction with CE, and Basal transcription factors: LOC101490323, LOC101492244, LOC101499719, LOC101500579, LOC101489991, LOC101494524, LOC101494736, LOC101497666, LOC101506043, LOC101511180, LOC101494979, LOC101499964, LOC101499660, LOC101503374, LOC101494253, LOC101509283, LOC101491439, LOC101495777, LOC101509290, LOC101504170, LOC101495008, LOC101514922, LOC101502567, LOC101513394, LOC101489315, LOC101504824, LOC101515572, LOC101503306, LOC101491998, LOC101492108, LOC101489651, LOC101502894, LOC101498093, LOC101507007, LOC101510430, LOC101488249, LOC101500813, LOC101506487, LOC101503264, LOC101495188, LOC101489580, LOC101499845, LOC101510875, LOC101503471, LOC101490143, LOC101490471, LOC101491331, LOC101490265, LOC101507280, LOC101512942, LOC101515105, LOC101506088, LOC101492871, LOC101514348, LOC101493530, LOC101515365, ARF20, LOC113784809, LOC101507540, LOC113784808
RNA Pol II CTD phosphorylation and interaction with CE, and Basal transcription factors: LOC101492244, LOC101499719, LOC101500579, LOC101489991, LOC101494524, LOC101494736, LOC101497666, LOC101506043, LOC101511180, LOC101494979, LOC101499964, LOC101499660, LOC101503374, LOC101494253, LOC101509283, LOC101491439, LOC101495777, LOC101509290, LOC101504170, LOC101495008, LOC101514922, LOC101513394, LOC101489315, LOC101504824, LOC101515572, LOC101503306, LOC101491998, LOC101492108, LOC101489651, LOC101502894, LOC101498093, LOC101507007, LOC101510430, LOC101488249, LOC101500813, LOC101506487, LOC101503264, LOC101495188, LOC101489580, LOC101499845, LOC101510875, LOC101503471, LOC101490143, LOC101490471, LOC101490265, LOC101507280, LOC101512942, LOC101515105, LOC101506088, LOC101492871, LOC101514348, LOC101493530, LOC113784809, LOC101507540, LOC113784808
RNA Pol II CTD phosphorylation and interaction with CE, and Basal transcription factors: LOC101492244, LOC101499719, LOC101500579, LOC101489991, LOC101494524, LOC101494736, LOC101497666, LOC101506043, LOC101511180, LOC101494979, LOC101499964, LOC101499660, LOC101503374, LOC101494253, LOC101509283, LOC101491439, LOC101495777, LOC101509290, LOC101504170, LOC101495008, LOC101514922, LOC101513394, LOC101489315, LOC101504824, LOC101515572, LOC101503306, LOC101491998, LOC101492108, LOC101489651, LOC101502894, LOC101498093, LOC101507007, LOC101510430, LOC101500813, LOC101506487, LOC101495188, LOC101499845, LOC101510875, LOC101503471, LOC101490143, LOC101490471, LOC101490265, LOC101507280, LOC101515105, LOC101506088, LOC101514348, LOC101493530, LOC113784809, LOC101507540, LOC113784808
Basal transcription factors: LOC101492244, LOC101500579, LOC101494524, LOC101497666, LOC101499964, LOC101499660, LOC101503374, LOC101509283, LOC101491439, LOC101495008, LOC101514922, LOC101503306, LOC101491998, LOC101502894, LOC101507007, LOC101500813, LOC101495188, LOC101510875, LOC101515105, LOC101506088, LOC101514348, LOC101493530, LOC113784809, LOC101507540, LOC113784808
Basal transcription factors: LOC101492244, LOC101500579, LOC101494524, LOC101499964, LOC101499660, LOC101503374, LOC101509283, LOC101495008, LOC101514922, LOC101503306, LOC101502894, LOC101507007, LOC101500813, LOC101495188, LOC101510875, LOC101515105, LOC101506088, LOC101514348, LOC101493530, LOC101507540
Mixed, incl. Transcription factor TFIIF complex, and Transcription factor TFIIE complex: LOC101492244, LOC101500579, LOC101499660, LOC101503374, LOC101495008, LOC101514922, LOC101503306, LOC101507007, LOC101500813, LOC101495188
Transcription factor TFIIE complex, and Transcription factor TFIIA complex: LOC101492244, LOC101500579, LOC101503374, LOC101507007, LOC101500813
Transcription factor TFIIH core complex: LOC101499964, LOC101509283, LOC101502894, LOC101515105, LOC101493530
RNA polymerase II, core complex, and DSIF complex: LOC101499719, LOC101489991, LOC101494736, LOC101506043, LOC101511180, LOC101494979, LOC101494253, LOC101495777, LOC101509290, LOC101504170, LOC101513394, LOC101489315, LOC101504824, LOC101489651, LOC101498093, LOC101510430, LOC101506487, LOC101499845, LOC101490143, LOC101490471
RNA polymerase II, core complex, and DNA-directed RNA polymerase II subunit Rpb4-like: LOC101499719, LOC101489991, LOC101494736, LOC101506043, LOC101511180, LOC101494979, LOC101494253, LOC101495777, LOC101489315, LOC101504824, LOC101489651, LOC101498093, LOC101510430, LOC101490143, LOC101490471
RNA polymerase II, core complex: LOC101489991, LOC101494736, LOC101506043, LOC101494253, LOC101489315, LOC101504824, LOC101498093, LOC101510430, LOC101490143, LOC101490471
RNA polymerase, RBP11-like subunit, and DNA-directed RNA polymerase, M/15kDa subunit: LOC101489991, LOC101494736, LOC101506043, LOC101494253, LOC101498093
Transcription factor TFIID complex: LOC101506132, LOC101514215, LOC101504336, LOC101507070, LOC101492087, LOC101512955, LOC101491706, LOC101506465, LOC101504986, LOC101500198, LOC101513367, LOC101503862, LOC101511892, LOC101507015, LOC101508419, LOC101502025, LOC101505282
Transcription factor TFIID complex: LOC101506132, LOC101514215, LOC101504336, LOC101507070, LOC101492087, LOC101512955, LOC101491706, LOC101506465, LOC101504986, LOC101500198, LOC101513367, LOC101511892
Transcription factor TFIID complex: LOC101514215, LOC101512955, LOC101506465, LOC101504986, LOC101500198, LOC101511892
Mixed, incl. Ribosomal protein S15P, and Ribosomal protein S5, eukaryotic/archaeal: LOC101514953, LOC101488232, LOC101509611, LOC101493001, LOC101492487
RNA Polymerase III Transcription, and RNA Polymerase I Transcription Initiation: LOC101496788, LOC101512443, LOC101502595, LOC101509663, LOC101507754, LOC101515493, LOC101512478, LOC101511742, LOC101497159, LOC101509909, LOC101500084, LOC101496629, LOC101488728, LOC101513907, LOC101494997, LOC101507815, LOC101500974, LOC101512220, LOC101488997, LOC101499600, LOC101491903, LOC101490748, LOC101500708, LOC101496606, LOC101493382, LOC101514434, LOC101505757, LOC101505518, LOC101505320, LOC101504057, LOC101513955, LOC101490442, LOC101500947, LOC105852308, LOC101493406, LOC101506945, LOC101496156, LOC101507215
RNA Polymerase III Transcription Initiation From Type 1 Promoter, and RNA Polymerase I Transcription Initiation: LOC101496788, LOC101512443, LOC101502595, LOC101509663, LOC101507754, LOC101515493, LOC101512478, LOC101497159, LOC101509909, LOC101500084, LOC101496629, LOC101488728, LOC101513907, LOC101494997, LOC101507815, LOC101500974, LOC101488997, LOC101499600, LOC101491903, LOC101490748, LOC101500708, LOC101496606, LOC101493382, LOC101514434, LOC101505757, LOC101505518, LOC101505320, LOC101504057, LOC101513955, LOC101500947, LOC101506945, LOC101496156, LOC101507215
RNA Polymerase III Transcription Initiation From Type 1 Promoter: LOC101512443, LOC101509663, LOC101512478, LOC101509909, LOC101500084, LOC101496629, LOC101488728, LOC101513907, LOC101494997, LOC101488997, LOC101499600, LOC101491903, LOC101493382, LOC101505757, LOC101505518, LOC101505320, LOC101504057, LOC101500947, LOC101506945, LOC101496156, LOC101507215
RNA polymerase III complex: LOC101512443, LOC101509663, LOC101512478, LOC101496629, LOC101488728, LOC101513907, LOC101494997, LOC101499600, LOC101491903, LOC101493382, LOC101505757, LOC101505320, LOC101504057, LOC101500947, LOC101506945, LOC101496156
